Pathway: Methane metabolism - Niabella insulamsoli
KEGG pathway nij00680
Organism: Niabella insulamsoli (Prokaryotes > Bacteria > Bacteroidota > Niabella)
The steps and any description are KEGG's general ones. This genome's genes are matched to them by orthology.
Only part of this genome's gene assignments is listed here.
Class: Metabolism > Energy metabolism

Methane is metabolized principally by methanotrophs and methanogens in the global carbon cycle. Methanotrophs consume methane as the only source of carbon, while methanogens produce methane as a metabolic byproduct. Methylotrophs, which are microorganisms that can obtain energy for growth by oxidizing one-carbon compounds, such as methanol and methane, are situated between methanotrophs and methanogens. Methanogens can obtain energy for growth by converting a limited number of substrates to methane under anaerobic conditions. Three types of methanogenic pathways are known: CO2 to methane, methanol to methane, and acetate to methane. Methanogens use 2-mercaptoethanesulfonate (CoM; coenzyme M) as the terminal methyl carrier in methanogenesis and have four enzymes for CoM biosynthesis. Coenzyme B-Coenzyme M heterodisulfide reductase (Hdr), requiring for the final reaction steps of methanogenic pathway, is divided into two types: cytoplasmic HdrABC in most methanogens and membrane-bound HdrED in Methanosarcina species. In methanotrophs and methyltrophs methane is oxidized to form formaldehyde, which is at the diverging point for further oxidation to CO2 for energy source and assimilation for biosynthesis. There are three pathways that convert formaldehyde to C2 or C3 compounds: serine pathway, ribulose monophosphate pathway, and xylulose monophosphate pathway. The first two pathways are found in prokaryotes and the third is found in yeast. As a special case of methylotrophs, various amines can be used as carbon sources in trimethylamine metabolism.

Serine biosynthesis, glycerate-3P => serine (module M00020, partly present):
1) 3-Phospho-D-glycerate => 3-Phosphonooxypyruvate. Reaction R01513.
2) 3-Phosphonooxypyruvate => O-Phospho-L-serine. O-Phospho-L-serine + 2-Oxoglutarate <=> 3-Phosphonooxypyruvate + L-Glutamate (R04173, EC 2.6.1.52). Catalysed by phosphoserine aminotransferase: serC (ABDK00_005765).
3) O-Phospho-L-serine => L-Serine. O-Phospho-L-serine + H2O <=> L-Serine + Orthophosphate (R00582, EC 3.1.3.3). Catalysed by phosphoserine phosphatase: ABDK00_000405.

Formaldehyde assimilation, ribulose monophosphate pathway (module M00345, partly present):
1) D-Ribulose 5-phosphate + Formaldehyde => D-arabino-Hex-3-ulose 6-phosphate. Reaction R05338.
2) D-arabino-Hex-3-ulose 6-phosphate => D-Fructose 6-phosphate. Reaction R05339.
3) D-Fructose 6-phosphate => D-Fructose 1,6-bisphosphate. ATP + D-Fructose 6-phosphate <=> ADP + D-Fructose 1,6-bisphosphate (R00756, EC 2.7.1.11). Catalysed by ATP-dependent phosphofructokinase / diphosphate-dependent phosphofructokinase: ABDK00_010000.
4) D-Fructose 1,6-bisphosphate <=> D-Glyceraldehyde 3-phosphate. D-Fructose 1,6-bisphosphate <=> Glycerone phosphate + D-Glyceraldehyde 3-phosphate (R01068, EC 4.1.2.13). Catalysed by fructose-bisphosphate aldolase, class II: fbaA (ABDK00_011045).

Further reactions:
  Glycine => L-Serine. 5,10-Methylenetetrahydrofolate + Glycine + H2O <=> Tetrahydrofolate + L-Serine (R00945, EC 2.1.2.1). Catalysed by glycine hydroxymethyltransferase: glyA (ABDK00_011415).
  2-Phospho-D-glycerate <=> Phosphoenolpyruvate. 2-Phospho-D-glycerate <=> Phosphoenolpyruvate + H2O (R00658, EC 4.2.1.11). Catalysed by enolase 1/2/3: eno (ABDK00_006090).
  Phosphoenolpyruvate => Oxaloacetate. Orthophosphate + Oxaloacetate <=> H2O + Phosphoenolpyruvate + CO2 (R00345, EC 4.1.1.31). Catalysed by phosphoenolpyruvate carboxylase: ABDK00_003130.
  Oxaloacetate => (S)-Malate. (S)-Malate + NAD+ <=> Oxaloacetate + NADH + H+ (R00342, EC 1.1.1.37). Catalysed by malate dehydrogenase: mdh (ABDK00_015460).
  Acetyl phosphate <=> Acetyl-CoA. Acetyl-CoA + Orthophosphate <=> CoA + Acetyl phosphate (R00230, EC 2.3.1.8). Catalysed by phosphate acetyltransferase: pta (ABDK00_007935).
  Acetate <=> Acetyl-CoA. ATP + Acetate + CoA <=> AMP + Diphosphate + Acetyl-CoA (R00235, EC 6.2.1.1). Catalysed by acetyl-CoA synthetase: acs (ABDK00_007110).
  (2R)-3-Sulfolactate => 3-Sulfopyruvate. (2R)-3-Sulfolactate + NAD+ <=> 3-Sulfopyruvate + NADH + H+ (R07136, EC 1.1.1.37). Catalysed by malate dehydrogenase: mdh.
  L-Serine => 5,10-Methylenetetrahydromethanopterin. L-Serine + 5,6,7,8-Tetrahydromethanopterin <=> 5,10-Methylenetetrahydromethanopterin + Glycine + H2O (R09099, EC 2.1.2.1). Catalysed by glycine hydroxymethyltransferase: glyA.
  2-Phospho-D-glycerate <=> 3-Phospho-D-glycerate (R01518, EC 5.4.2.12). Catalysed by 2,3-bisphosphoglycerate-independent phosphoglycerate mutase: gpmI (ABDK00_003045).
